A KEGG organism pathway
Organism: Burkholderia territorii (Prokaryotes > Bacteria > Betaproteobacteria > Burkholderia)
Projected from a reference pathway through KEGG orthologs, so not all of it need apply to this organism.

## Reactions
3-Oxo-OPC8-CoA => OPC6-CoA. OPC6-CoA + Acetyl-CoA <=> CoA + 3-Oxo-OPC8-CoA (R07891, EC 2.3.1.16). Catalysed by acetyl-CoA acyltransferase: WS51_05750, WS51_05780, WS51_19905, WS51_23970.
3-Oxo-OPC6-CoA => OPC4-CoA. OPC4-CoA + Acetyl-CoA <=> CoA + 3-Oxo-OPC6-CoA (R07895, EC 2.3.1.16). Catalysed by acetyl-CoA acyltransferase: WS51_05750, WS51_05780, WS51_19905, WS51_23970.
3-Oxo-OPC4-CoA => (+)-7-Isojasmonic acid CoA. (+)-7-Isojasmonic acid CoA + Acetyl-CoA <=> CoA + 3-Oxo-OPC4-CoA (R07899, EC 2.3.1.16). Catalysed by acetyl-CoA acyltransferase: WS51_05750, WS51_05780, WS51_19905, WS51_23970.

Name of this pathway: alpha-Linolenic acid metabolism - Burkholderia territorii
KEGG pathway btei00592
Class: Metabolism > Lipid metabolism
